RNA processing > RNA surveillance > mRNA deadenylation-dependent decay > mRNA decapping complex > hydrolase component DCP2
Oryza sativa Kitaake, MapMan bin assignment (PLAZA 5.0)

Identifier: 16.4.2.2.2
Parent bin: RNA processing > RNA surveillance > mRNA deadenylation-dependent decay > mRNA decapping complex

Genes assigned to this bin (1):
- OsKitaake02g374600
